A KEGG organism pathway
Organism: Limosilactobacillus frumenti (Prokaryotes > Bacteria > Bacilli > Limosilactobacillus)
The steps and any description are KEGG's general ones. This genome's genes are matched to them by orthology.

Reactions:
2-Methoxy-6-all-trans-polyprenyl-1,4-benzoquinol => 5-Methoxy-2-methyl-3-(all-trans-polyprenyl)benzene-1,4-diol. S-Adenosyl-L-methionine + 2-Methoxy-6-all-trans-polyprenyl-1,4-benzoquinol <=> S-Adenosyl-L-homocysteine + 5-Methoxy-2-methyl-3-(all-trans-polyprenyl)benzene-1,4-diol (R09737, EC 2.1.1.201). Catalysed by demethylmenaquinone methyltransferase / 2-methoxy-6-polyprenyl-1,4-benzoquinol methylase: ubiE (LF145_04840).
1,4-Dihydroxy-2-naphthoate + all-trans-Polyprenyl diphosphate => Demethylmenaquinol. all-trans-Polyprenyl diphosphate + 1,4-Dihydroxy-2-naphthoate <=> Demethylmenaquinol + Diphosphate + CO2 (R10757, EC 2.5.1.74). Catalysed by 1,4-dihydroxy-2-naphthoate polyprenyltransferase: LF145_04845, LF145_04905.
Demethylmenaquinol => Menaquinol. Demethylmenaquinol + S-Adenosyl-L-methionine <=> Menaquinol + S-Adenosyl-L-homocysteine (R09736, EC 2.1.1.163). Catalysed by demethylmenaquinone methyltransferase / 2-methoxy-6-polyprenyl-1,4-benzoquinol methylase: ubiE.
2-Polyprenyl-6-methoxy-1,4-benzoquinone + S-Adenosyl-L-methionine <=> 2-Polyprenyl-3-methyl-6-methoxy-1,4-benzoquinone + S-Adenosyl-L-homocysteine (R08774). Catalysed by demethylmenaquinone methyltransferase / 2-methoxy-6-polyprenyl-1,4-benzoquinol methylase: ubiE.

Other genes on the map:
LF145_08555: SDR family oxidoreductase

The pathway described above: Ubiquinone and other terpenoid-quinone biosynthesis - Limosilactobacillus frumenti
KEGG pathway lfn00130
Class: Metabolism > Metabolism of cofactors and vitamins
